# External stimuli response > pathogen > effector-triggered immunity (ETI) network > RIN4-RPM1 immune signalling > RIN4-regulatory factor (GCN4)

Organism: Capsicum annuum
Source: MapMan bin assignment (PLAZA 5.0)

Genes assigned to this bin (1):
- CAN.G541.40

Identifier: 26.9.2.2.4
Parent bin: External stimuli response > pathogen > effector-triggered immunity (ETI) network > RIN4-RPM1 immune signalling
